Pathway: Quorum sensing - Asaia bogorensis
KEGG pathway abg02024
Organism: Asaia bogorensis (Prokaryotes > Bacteria > Alphaproteobacteria > Asaia)
Genes are placed on KEGG's reference pathway by orthology. The organism may not use every step.
Class: Cellular Processes > Cellular community - prokaryotes

Quorum sensing (QS) is a regulatory system that allows bacteria to share information about cell density and adjust gene expression accordingly. All QS bacteria produce and release chemical signal molecules called autoinducers (AIs) that increase in concentration as a function of cell density. The most commonly studied AIs belong to one of the following three categories: acylated homoserine lactones, also referred to as AI-1, used by Gram-negative bacteria; peptide signals, used by Gram-positive bacteria; and AI-2, used by both Gram-negative and Gram-positive bacteria. QS can be divided into at least 4 steps: production of AIs by the bacterial cell; release of AIs, either actively or passively, into the surrounding environment; recognition of AIs by specific receptors; and leading to changes in gene regulation once they exceed a threshold concentration. The processes controlled by QS include virulence, competence, conjugation, antibiotic production, motility, sporulation, and biofilm formation.

Genes:
  hfq (Asbog_00264): RNA-binding chaperone Hfq [K03666]
  trpE (Asbog_01238): anthranilate/para-aminobenzoate synthase component I [K01657; EC 4.1.3.27]
  trpG (Asbog_01239): anthranilate synthase component II [K01658; EC 4.1.3.27]
  Asbog_00875: 3-deoxy-7-phosphoheptulonate synthase [K01626; EC 2.5.1.54]
  Asbog_02355: two component transcriptional regulator KdpE [K07667]
  Asbog_02254: ABC transporter spermidine/putrescine permease [K02055]
  Asbog_02253: ABC transporter spermidine/putrescine permease [K02052]
  Asbog_00092: transcriptional regulator ferric uptake Fur [K09823]
  ribD (Asbog_00464): riboflavin biosynthesis protein RibD [K11752; EC 3.5.4.26, 1.1.1.193]
  Asbog_00438: protein of unknown function, DUF606 domain protein [K09936]
  Asbog_01364: secretion system type I outer membrane efflux pump lipoprotein NodT [K18139]
  Asbog_01847: type I secretion outer membrane protein [K18139]
  Asbog_00827: ABC transporter oligopeptide permease [K02035]
  Asbog_00702: ABC transporter oligopeptide permease OppB [K02033]
  Asbog_00701: ABC transporter oligopeptide permease OppC [K02034]
  Asbog_00703: ABC transporter oligopeptide permease OppD [K02031]
  Asbog_01874: translocase inner membrane component YidC [K03217]
  secE (Asbog_00176): protein translocase subunit SecE [K03073]
  secG (Asbog_01235): protein translocase subunit SecG [K03075]
  secY (Asbog_00752): preprotein translocase subunit SecY [K03076]
  yajC (Asbog_01902): protein translocase subunit YajC [K03210]
  secA (Asbog_01955): protein translocase subunit SecA [K03070; EC 7.4.2.8]
  ftsY (Asbog_02461): cell division protein FtsY [K03110]
  secB (Asbog_02617): protein translocase subunit SecB [K03071]
  secB (Asbog_01794): protein translocase subunit SecB [K03071]
  ffh (Asbog_00971): signal recognition particle GTPase FFH/SRP54 [K03106; EC 3.6.5.4]
  Asbog_01612: phospholipase C [K01114; EC 3.1.4.3]
  Asbog_02216: acid phosphatase [K01114; EC 3.1.4.3]

Compounds on the reference map, across all species:
Oxygen; Orthophosphate; Sulfate; Succinate semialdehyde; 4-Aminobutanoate; L-Noradrenaline; L-Adrenaline; L-Fucose; N-Butyryl-L-homoserine lactone; N-(3-Oxooctanoyl)homoserine lactone; N-Heptanoylhomoserine lactone; N-(3-Hydroxy-7-cis-tetradecenoyl)homoserine lactone; 2-Heptyl-3-hydroxy-quinolone; AI-2; 3',5'-Cyclic diGMP; CAI-1; N-Acyl-L-homoserine lactone; cis-11-Methyl-2-dodecenoic acid; 2-Heptyl-4(1H)-quinolone; N-(4-Coumaroyl)-L-homoserine lactone; (4S)-4-Hydroxy-5-phosphooxypentane-2,3-dione; N-(3-Hydroxybutanoyl)-L-homoserine lactone; N-Hexanoyl-L-homoserine lactone; N-(3-Oxohexanoyl)-L-homoserine lactone; N-Octanoyl-L-homoserine lactone; N-3-Hydroxyoctanoyl-L-homoserine lactone; N-3-Oxo-dodecanoyl-L-homoserine lactone; cis-2-Dodecenoic acid; AIP-1; CSP; CSP; Blp; SHP2; SHP3; cCF10; iCF10; cAD1; iAD1; ComX pheromone; PhrA pentapeptide; PhrC pentapeptide; PhrE pentapeptide; PhrF pentapeptide; PhrG pentapeptide; PhrH pentapeptide; PhrK pentapeptide; NprX peptide; PapR peptide; AIP-2; AIP-3; AIP-4; AgrD peptide; AgrD1 peptide; GBAP; R-THMF

Related pathways:
  Flagellar assembly
